Flavobacterium_frigidarium_A4_bc51_testmultiplegenomes (TheMEMOLab/SalmonMicrobialGenomeAtlas_SMGA): Riboflavin metabolism
Organism: Flavobacterium frigidarium
9 reactions and 6 genes.
The model file names no subsystems; reactions are grouped by the subsystem or pathway that their identifiers have in BiGG, VMH, KEGG or MetaCyc, so a group may be only a fragment of its pathway.

reaction | equation | compartment | EC | gene rule | PMID
R_rxn00300: GTP 7 8 8 9 dihydrolase diphosphate forming | 3 H2O + GTP → 3 H+ + Diphosphate + Formate + 2 5 Diamino 6 hydroxy 4 5 phosphoribosylamino pyrimidine | cytosol | 3.5.4.25 | Flavobacterium_frigidarium_A4_bc51__testmultiplegenomes.RAST.CDS.1270 | -
R_rxn02475: 2 5 Diamino 6 hydroxy 4 5 phosphoribosylamino pyrimidine 2 aminohydrolase | H2O + H+ + 2 5 Diamino 6 hydroxy 4 5 phosphoribosylamino pyrimidine → Ammonium + 5-Amino-6-(5'-phosphoribosylamino)uracil | cytosol | 3.5.4.26 | Flavobacterium_frigidarium_A4_bc51__testmultiplegenomes.RAST.CDS.3140 | -
R_rxn02474: 5 amino 6 5 phosphoribitylaminouracil NADP plus 1 oxidoreductase | NADP+ + 5-Amino-6-(5'-phosphoribitylamino)uracil ⇌ H+ + NADPH + 5-Amino-6-(5'-phosphoribosylamino)uracil | cytosol | 1.1.1.193 | Flavobacterium_frigidarium_A4_bc51__testmultiplegenomes.RAST.CDS.3140 | -
R_rxn05040: D ribulose 5 phosphate formate lyase L 3 4 dihydroxybutan 2 one 4 phosphate forming | D-Ribulose 5-phosphate → H+ + Formate + 3,4-dihydroxy-2-butanone 4-phosphate | cytosol | 4.1.99.12 | Flavobacterium_frigidarium_A4_bc51__testmultiplegenomes.RAST.CDS.636 or Flavobacterium_frigidarium_A4_bc51__testmultiplegenomes.RAST.CDS.1270 | -
R_rxn03080: 5 amino 6 D ribitylaminouracil butanedionetransferase | 4-(1-D-Ribitylamino)-5-aminouracil + 3,4-dihydroxy-2-butanone 4-phosphate → 2 H2O + H+ + Phosphate + 6,7-Dimethyl-8-(1-D-ribityl)lumazine | cytosol | 2.5.1.78 | Flavobacterium_frigidarium_A4_bc51__testmultiplegenomes.RAST.CDS.1664 | -
R_rxn00048: 6 7 Dimethyl 8 1 D ribityllumazine 6 7 dimethyl 8 1 D ribityllumazine 2 3 butanediyltransferase | H+ + 2 6,7-Dimethyl-8-(1-D-ribityl)lumazine → Riboflavin + 4-(1-D-Ribitylamino)-5-aminouracil | cytosol | 2.5.1.9 | Flavobacterium_frigidarium_A4_bc51__testmultiplegenomes.RAST.CDS.2631 | -
R_rxn00392: ATP riboflavin 5 phosphotransferase | ATP + Riboflavin ⇌ H+ + ADP + FMN | cytosol | 2.7.1.26 | Flavobacterium_frigidarium_A4_bc51__testmultiplegenomes.RAST.CDS.2220 | -
R_rxn00122: ATP FMN adenylyltransferase | ATP + FMN → Diphosphate + FAD | cytosol | 2.7.7.2 | Flavobacterium_frigidarium_A4_bc51__testmultiplegenomes.RAST.CDS.2220 | -
R_rxn10506: 2 5 diamino 6 ribitylamino 43H pyrimidinone 5 phosphate deaminase | H2O + H+ + 2,5-diamino-6-ribitylamino-4(3H)-pyrimidinone 5'-phosphate → Ammonium + 5-Amino-6-(5'-phosphoribitylamino)uracil | cytosol | 3.5.4.- | Flavobacterium_frigidarium_A4_bc51__testmultiplegenomes.RAST.CDS.3140 | -